GMP biosynthesis in Tetzosporium hominis

Class: Purine metabolism. Proteins placed by automatic annotation (unreviewed entries).

Sub-pathway: GMP from XMP (L-Gln route)
Step 1 of 1: GMP synthase (glutamine-hydrolyzing) (EC 6.3.5.2). Genes: guaA (CF394_07270, A0A264W544)
  XMP + L-glutamine + ATP + H2O = GMP + L-glutamate + AMP + diphosphate + 2 H(+) [RHEA:11680]
